A KEGG organism pathway
Organism: Sphingopyxis alaskensis (Prokaryotes > Bacteria > Alphaproteobacteria > Sphingopyxis)
Genes are placed on KEGG's reference pathway by orthology. The organism may not use every step.

Reactions:
- 2-Hydroxy-2,4-pentadienoate => 4-Hydroxy-2-oxopentanoate. 2-Hydroxy-2,4-pentadienoate + H2O <=> 4-Hydroxy-2-oxopentanoate (R02601, EC 4.2.1.80). Catalysed by 2-keto-4-pentenoate hydratase: Sala_3044.
- 2-Hydroxy-5-methyl-cis,cis-muconate <=> 2-Oxo-5-methyl-cis-muconate (R05389, EC 5.3.2.6). Catalysed by 4-oxalocrotonate tautomerase: Sala_2346, Sala_2693.

This pathway is Xylene degradation - Sphingopyxis alaskensis.
KEGG pathway sal00622
Class: Metabolism > Xenobiotics biodegradation and metabolism
